Reactions with no subsystem in Pseudodesulfovibrio aespoeensis Aspo 2
Subsystem of EMBL GEMs Pseudodesulfovibrio aespoeensis Aspo 2, a genome-scale metabolic model of Pseudodesulfovibrio aespoeensis Aspo 2. It holds 14 reactions and 13 genes.

1. L-alanine dehydrogenase (ALAD_syn), EC 1.4.1.1
   H+ + NADH + Ammonium + Pyruvate => L-Alanine + H2O + NAD+  (cytosol)
   Genes: WP_013515800.1

2. Biomass reaction (Growth)
   0.000215957 10-Formyltetrahydrofolate + 0.497466 L-Alanine + 0.000215957 S-Adenosyl-L-methionine + 0.286451 L-Arginine + 0.233442 L-Asparagine + 0.233442 L-Aspartate + 52.4155 ATP + 0.00504062 Calcium + 0.00504062 Chloride + 0.000557809 CoA + 9.68419e-05 Co2+ + 0.129292 CTP + 0.000686609 Cu2+ + 0.0886878 L-Cysteine + 0.0253397 DATP + 0.0261638 DCTP + 0.0261638 DGTP + 0.0253397 DTTP + 0.000215957 FAD + 0.00650293 Fe2+ + 0.00756142 Fe3+ + 0.254849 L-Glutamine + 0.254849 L-Glutamate + 0.59329 Glycine + 0.208303 GTP + 47.0666 H2O + 0.0917461 L-Histidine + 0.281354 L-Isoleucine + 0.189029 Potassium + 0.436303 L-Leucine + 0.332324 L-Lysine + 0.148832 L-Methionine + 0.00840103 Magnesium + 0.000215957 5,10-Methylenetetrahydrofolate + 0.000669178 Mn2+ + 9.68419e-05 Menaquinol 8 + 0.00177318 NAD+ + 0.000432883 NADP+ + 0.179414 L-Phenylalanine + 0.214074 L-Proline + 0.000215957 Pyridoxal 5'-phosphate + 0.000215957 Riboflavin + 0.208977 L-Serine + 0.004201 Sulfate + 0.000215957 5,6,7,8-Tetrahydrofolate + 0.000215957 Thiamine diphosphate + 0.245675 L-Threonine + 0.0550478 L-Tryptophan + 0.133541 L-Tyrosine + 0.0968419 Undecaprenyl-diphospho-N-acetylmuramoyl-(N-acetylglucosamine)-L-ala-D-glu-meso-2,6-diaminopimeloyl-D-ala-D-ala + 0.139553 UTP + 0.409798 L-Valine + 0.000330231 Zinc => 52.2462 ADP + 52.2462 H+ + 52.242 Phosphate + 0.749462 Diphosphate  (cytosol)

3. Alcohol dehydrogenase (propanol) (ALCD3), EC 1.1.1.202
   NAD+ + 1-Propanol <=> H+ + NADH + Propanal  (cytosol)
   Genes: WP_013512998.1

4. Arsenate reductase (thioredoxin) (ASR2), EC 1.20.4.4
   Arsenate + Reduced thioredoxin => Arsenite + H2O + Oxidized thioredoxin  (cytosol)
   Genes: WP_013514046.1

5. Cysteine transaminase irreversible (CYSTAi), EC 2.6.1.3
   L-Glutamate + Mercaptopyruvate => 2-Oxoglutarate + L-Cysteine  (cytosol)

6. SCYSSL (SCYSSL_1)
   2 Reduced glutathione + S-Sulfo-L-cysteine <=> L-Cysteine + Oxidized glutathione + H+ + Sulfite  (cytosol)

7. IMP cyclohydrolase (ICH), EC 3.5.4.10
   5-Formamido-1-(5-phospho-D-ribosyl)imidazole-4-carboxamide => H2O + IMP  (cytosol)
   Genes: WP_013514928.1

8. Acetohydroxy acid isomeroreductase (KARA1i), EC 1.1.1.86
   (S)-2-Acetolactate + H+ + NADPH => (R)-2,3-Dihydroxy-3-methylbutanoate + NADP+  (cytosol)
   Genes: WP_013514701.1

9. Phosphoglycerate kinase (PGK_1)
   3-Phospho-D-glyceroyl phosphate + ADP <=> 3-Phospho-D-glycerate + ATP  (cytosol)
   Genes: WP_013514498.1

10. Phosphoglycerate mutase (PGM_1), EC 5.4.2.12
   3-Phospho-D-glycerate <=> D-Glycerate 2-phosphate  (cytosol)
   Genes: WP_013516196.1

11. Acetaldehyde:ferredoxin oxidoreductase (AOR_CL)
   Acetaldehyde + H2O + Ferredoxin (oxidized form 4:2) => Acetate + 3 H+ + Ferredoxin (reduced form 4:2)  (cytosol)
   Genes: WP_013515509.1

12. Nitrogenase (NIT1b_1)
   16 ATP + 16 H2O + 4 Ferredoxin (reduced form 4:2) + Nitrogen => 16 ADP + 6 H+ + H2 + 2 Ammonium + 16 Phosphate + 4 Ferredoxin (oxidized form 4:2)  (cytosol)
   Genes: WP_013513968.1 and WP_013513971.1 and WP_013513972.1

13. Oxygen Independent coproporphyrinogen-III oxidase (CPPPGOAN2_1)
   2 S-Adenosyl-L-methionine + Coproporphyrinogen III + 2 NADPH + 2 Ferredoxin (oxidized form 4:2) => 2 CO2 + 2 5'-Deoxyadenosine + 2 H+ + 2 L-Methionine + 2 NADP+ + Protoporphyrinogen IX + 2 Ferredoxin (reduced form 4:2)  (cytosol)
   Genes: WP_013513143.1

14. Pyruvate synthase (POR_2)
   CoA + Pyruvate + Ferredoxin (oxidized form 4:2) <=> Acetyl-CoA + CO2 + H+ + Ferredoxin (reduced form 4:2)  (cytosol)
   Genes: WP_013514328.1

Genes: WP_013515800.1, WP_013512998.1, WP_013515509.1, WP_013514046.1, WP_013513143.1, WP_013514928.1, WP_013514701.1, WP_013513968.1, WP_013513971.1, WP_013513972.1, WP_013514498.1, WP_013516196.1, WP_013514328.1